Atat1
Organism: Mus musculus (translated from human by orthology)
Identifier: Q8K341
Protein name: Alpha-tubulin N-acetyltransferase 1

Regulation collected from pathway and interaction resources:
- Map3k7 (Mitogen-activated protein kinase kinase kinase 7) activates Atat1 [PhosphoSite, REACH, SIGNOR; PMID 29703898]
- Ar (Androgen receptor) regulates transcription of Atat1 [HTRIdb; PMID 20610535]
- E2f4 (Transcription factor E2F4) regulates transcription of Atat1 [HTRIdb; PMID 17531812]
- Foxp3 (Forkhead box protein P3) regulates transcription of Atat1 [HTRIdb; PMID 20554955]
- Hif1a (Hypoxia-inducible factor 1-alpha) regulates transcription of Atat1 [HTRIdb; PMID 19828020]
- Phosphorylation at Ser237 by Map3k7 [PhosphoSite, REACH, SIGNOR; PMID 29703898]